Organism: Ananas comosus
Source: MapMan bin assignment (PLAZA 5.0)

Genes assigned to this bin (1):
- Aco004422

MapMan bin: Protein translocation > peroxisome > importomer translocation system > receptor monoubiquitination system > ubiquitin conjugating component Pex4
Identifier: 23.4.1.3.1
Parent bin: Protein translocation > peroxisome > importomer translocation system > receptor monoubiquitination system
